Fatty acid metabolism in Amazona guildingii

Class: Lipid metabolism. Proteins placed by automatic annotation (unreviewed entries).

Member: palmitoyl-CoA hydrolase (EC 3.1.2.2). Genes: Acot11 (AMAGUI_R11121, A0A7L0LR10)
  hexadecanoyl-CoA + H2O = hexadecanoate + CoA + H(+) [RHEA:16645]
  tetradecanoyl-CoA + H2O = tetradecanoate + CoA + H(+) [RHEA:40119]
  dodecanoyl-CoA + H2O = dodecanoate + CoA + H(+) [RHEA:30135]
  butanoyl-CoA + H2O = butanoate + CoA + H(+) [RHEA:40111]
Member. Genes: Acot12 (AMAGUI_R01208, A0A7L0M7Q1)
  butanoyl-CoA + H2O = butanoate + CoA + H(+) [RHEA:40111]
Other members. Genes: Tmem189 (AMAGUI_R00691, A0A7L0LV69)
